Carbohydrate-active enzymes of one genome, by CAZy family (locus or protein name [GenBank protein]).
Glycoside Hydrolases (GH) in 51 proteins; GlycosylTransferases (GT) in 36 proteins; Polysaccharide Lyases (PL) in 2 proteins; Carbohydrate Esterases (CE) in 9 proteins; Carbohydrate-Binding Modules (CBM) in 9 proteins

GH1
  D210916BOD24_29860 [BFT31810.1]
  D210916BOD24_32400 [BFT32064.1]
GH2
  D210916BOD24_24130 (GalB) (fragment) [BFT31237.1]
  D210916BOD24_34820 [BFT32306.1]
GH3
  D210916BOD24_02000 (fragment) [BFT29024.1]
  D210916BOD24_26270 [BFT31451.1]
  D210916BOD24_18130 (NagZ) [BFT30637.1]
  D210916BOD24_29840 [BFT31808.1]
GH9
  D210916BOD24_26180 [BFT31442.1]
GH10
  D210916BOD24_26260 [BFT31450.1]
GH12
  D210916BOD24_15850 [BFT30409.1]
GH13
  D210916BOD24_16360 [BFT30460.1]
  D210916BOD24_29120 [BFT31736.1]
  D210916BOD24_14360 [BFT30260.1]
  D210916BOD24_12490 [BFT30073.1]
  D210916BOD24_11720 (GlgX) [BFT29996.1]
  D210916BOD24_09940 [BFT29818.1]
  D210916BOD24_14370 [BFT30261.1]
  D210916BOD24_14390 [BFT30263.1]
GH16
  D210916BOD24_29770 [BFT31801.1]
GH20
  D210916BOD24_06900 [BFT29514.1]
GH23
  D210916BOD24_13930 (MltC) [BFT30217.1]
  D210916BOD24_02410 (SlT) [BFT29065.1]
  D210916BOD24_23520 (MltF) [BFT31176.1]
GH23+CBM50+CBM50+CBM50
  D210916BOD24_10740 [BFT29898.1]
GH28
  D210916BOD24_11360 (Pelb_2) [BFT29960.1]
  D210916BOD24_07330 (Pelb_1) [BFT29557.1]
GH31
  D210916BOD24_31270 [BFT31951.1]
  D210916BOD24_12250 [BFT30049.1]
GH35
  D210916BOD24_12240 (fragment) [BFT30048.1]
GH37
  D210916BOD24_35210 [BFT32345.1]
GH43
  D210916BOD24_26090 [BFT31433.1]
  D210916BOD24_30830 [BFT31907.1]
GH43+CBM91
  D210916BOD24_26130 [BFT31437.1]
GH51
  D210916BOD24_24480 [BFT31272.1]
GH73
  D210916BOD24_23150 (FlgJ) [BFT31139.1]
GH77
  D210916BOD24_11700 (MalQ) [BFT29994.1]
GH94
  D210916BOD24_31150 [BFT31939.1]
GH95
  D210916BOD24_12220 [BFT30046.1]
GH103
  D210916BOD24_00590 [BFT28883.1]
  D210916BOD24_10050 [BFT29829.1]
GH105
  D210916BOD24_11370 [BFT29961.1]
GH115
  D210916BOD24_26120 [BFT31436.1]
GH147
  D210916BOD24_34800 [BFT32304.1]
GH171
  D210916BOD24_02020 [BFT29026.1]
GH186
  D210916BOD24_31530 [BFT31977.1]
GHnc
  D210916BOD24_15510 [BFT30375.1]
  D210916BOD24_33920 [BFT32216.1]
  D210916BOD24_21720 [BFT30996.1]
GT1
  D210916BOD24_34380 [BFT32262.1]
GT2
  D210916BOD24_27530 [BFT31577.1]
  D210916BOD24_07890 [BFT29613.1]
  D210916BOD24_24960 [BFT31320.1]
  D210916BOD24_06130 [BFT29437.1]
  D210916BOD24_08050 [BFT29629.1]
  D210916BOD24_30290 [BFT31853.1]
  D210916BOD24_04170 [BFT29241.1]
  D210916BOD24_06120 [BFT29436.1]
  D210916BOD24_25080 [BFT31332.1]
  D210916BOD24_31520 [BFT31976.1]
  D210916BOD24_27340 [BFT31558.1]
  D210916BOD24_26520 (BcsA) [BFT31476.1]
GT4
  D210916BOD24_08040 [BFT29628.1]
  D210916BOD24_19220 [BFT30746.1]
  D210916BOD24_00170 [BFT28841.1]
  D210916BOD24_08070 [BFT29631.1]
  D210916BOD24_27350 [BFT31559.1]
  D210916BOD24_08000 [BFT29624.1]
GT5
  D210916BOD24_35010 (GlgA) [BFT32325.1]
GT9
  D210916BOD24_33240 (fragment) [BFT32148.1]
  D210916BOD24_00180 (fragment) [BFT28842.1]
  D210916BOD24_30300 (fragment) [BFT31854.1]
GT19
  D210916BOD24_23620 (LpxB) [BFT31186.1]
GT26
  D210916BOD24_25020 [BFT31326.1]
GT28
  D210916BOD24_06410 (MurG) [BFT29465.1]
GT30
  D210916BOD24_00190 (WaaA) [BFT28843.1]
GT35
  D210916BOD24_18730 [BFT30697.1]
GT51
  D210916BOD24_00610 (MrcB) [BFT28885.1]
  D210916BOD24_01160 [BFT28940.1]
GT81
  D210916BOD24_16350 [BFT30459.1]
GT116
  D210916BOD24_07880 (fragment) [BFT29612.1]
GT119
  D210916BOD24_13450 (MrdB) [BFT30169.1]
  D210916BOD24_06400 (FtsW) [BFT29464.1]
GTnc
  D210916BOD24_11540 [BFT29978.1]
  D210916BOD24_18010 [BFT30625.1]
PL1
  D210916BOD24_22300 [BFT31054.1]
CE2
  D210916BOD24_12200 [BFT30044.1]
CE4
  D210916BOD24_18470 (PuuE) [BFT30671.1]
CE8
  D210916BOD24_11350 [BFT29959.1]
CE8+PL1
  D210916BOD24_22280 [BFT31052.1]
CE9
  D210916BOD24_06930 (Naga_2) [BFT29517.1]
  D210916BOD24_05360 (Naga_1) [BFT29360.1]
CE11
  D210916BOD24_06470 (LpxC) [BFT29471.1]
CE12
  D210916BOD24_11390 [BFT29963.1]
CE20
  D210916BOD24_26170 [BFT31441.1]
CBM9
  D210916BOD24_31130 [BFT31937.1]
CBM41+CBM48+GH13
  D210916BOD24_14320 (PulA) [BFT30256.1]
CBM48+GH13
  D210916BOD24_11710 (GlgB) [BFT29995.1]
CBM50
  D210916BOD24_02550 (NlpD) [BFT29079.1]
  D210916BOD24_32930 [BFT32117.1]
  D210916BOD24_29420 [BFT31766.1]

Name of this entry: Alteromonas sp. D210916BOD_24.